A KEGG organism pathway
Organism: Loxodonta africana (African savanna elephant) (Eukaryotes > Animals > Mammals > Proboscidea)
Genes are placed on KEGG's reference pathway by orthology. The organism may not use every step.

Reactions:
- Phosphatidylcholine <=> Arachidonate. Phosphatidylcholine + H2O <=> 1-Acyl-sn-glycero-3-phosphocholine + Arachidonate (R01317, EC 3.1.1.4). Catalysed by secretory phospholipase A2: PLA2G3 (100656623), PLA2G12A (100660480), PLA2G12B (100662745), PLA2G2C (100670906), PLA2G2F (100671190), PLA2G2D (100671475), PLA2G5 (100671761), 100672052, 100672344, PLA2G2E (100672917), PLA2G1B (100675231), PLA2G2A (104846176), PLA2G10 (111752704); phospholipase B1, membrane-associated: PLB1 (100653651); cytosolic phospholipase A2: PLA2G4A (100658490), PLA2G4E (100667057), PLA2G4D (100675131), PLA2G4F (100675410), PLA2G4B (111753010); calcium-independent phospholipase A2: PLA2G6 (100665160); HRAS-like suppressor 3: 100666679, 100667251.
- Arachidonate => Prostaglandin G2. Arachidonate + 2 Oxygen <=> Prostaglandin G2 (R01590, EC 1.14.99.1). Catalysed by prostaglandin-endoperoxide synthase 1: PTGS1 (100653633); prostaglandin-endoperoxide synthase 2: PTGS2 (100666359).
- Prostaglandin G2 => Prostaglandin H2. Prostaglandin H2 + Acceptor + H2O <=> Prostaglandin G2 + Reduced acceptor (R00073, EC 1.14.99.1). Catalysed by prostaglandin-endoperoxide synthase 1: PTGS1; prostaglandin-endoperoxide synthase 2: PTGS2.
- Prostaglandin F2alpha => 15-Keto-prostaglandin F2alpha. Prostaglandin F2alpha + NAD+ <=> 15-Keto-prostaglandin F2alpha + NADH + H+ (R02683, EC 1.1.1.141). Catalysed by 15-hydroxyprostaglandin dehydrogenase (NAD): HPGD (100667134).
- Prostaglandin H2 <=> Prostaglandin E2 (R02265, EC 5.3.99.3). Catalysed by microsomal prostaglandin-E synthase 2: PTGES2 (100653828); microsomal prostaglandin-E synthase 1: PTGES (100672793); cytosolic prostaglandin-E synthase: PTGES3 (100657504).
- Prostaglandin E2 => (5Z,13E)-11alpha-Hydroxy-9,15-dioxoprost-5,13-dienoate. Prostaglandin E2 + NAD+ <=> (5Z,13E)-11alpha-Hydroxy-9,15-dioxoprost-5,13-dienoate + NADH + H+ (R02580, EC 1.1.1.141). Catalysed by 15-hydroxyprostaglandin dehydrogenase (NAD): HPGD.
- (5Z,13E)-11alpha-Hydroxy-9,15-dioxoprost-5,13-dienoate => (5Z)-11alpha-Hydroxy-9,15-dioxoprostanoate. (5Z)-11alpha-Hydroxy-9,15-dioxoprostanoate + NAD+ <=> (5Z,13E)-11alpha-Hydroxy-9,15-dioxoprost-5,13-dienoate + NADH + H+ (R04556, EC 1.3.1.48). Catalysed by prostaglandin reductase 3: PTGR3 (100657043); prostaglandin reductase 1: PTGR1 (100666912); prostaglandin reductase 2: PTGR2 (100669938).
- (5Z,13E)-11alpha-Hydroxy-9,15-dioxoprost-5,13-dienoate => (5Z)-11alpha-Hydroxy-9,15-dioxoprostanoate. (5Z)-11alpha-Hydroxy-9,15-dioxoprostanoate + NADP+ <=> (5Z,13E)-11alpha-Hydroxy-9,15-dioxoprost-5,13-dienoate + NADPH + H+ (R04557, EC 1.3.1.48). Catalysed by prostaglandin reductase 3: PTGR3; prostaglandin reductase 1: PTGR1; prostaglandin reductase 2: PTGR2.
- Prostaglandin E2 => Prostaglandin F2alpha. Prostaglandin F2alpha + NADP+ <=> Prostaglandin E2 + NADPH + H+ (R02581, EC 1.1.1.184, 1.1.1.189). Catalysed by carbonyl reductase 1: 100665833, 100666118, CBR1 (100674470); carbonyl reductase 3: CBR3 (100665544).
- Prostaglandin H2 <=> Prostaglandin D2 (R02266, EC 5.3.99.2). Catalysed by prostaglandin-H2 D-isomerase: PTGDS (100672974); prostaglandin-H2 D-isomerase / glutathione transferase: HPGDS (100666840).
- Prostaglandin D2 => 11-epi-Prostaglandin F2alpha. 11-epi-Prostaglandin F2alpha + NADP+ <=> Prostaglandin D2 + H+ + NADPH (R02799, EC 1.1.1.188). Catalysed by aldo-keto reductase family 1 member C3: 100659630, 100659914.
- Prostaglandin H2 <=> Prostaglandin I2 (R02267, EC 5.3.99.4). Catalysed by prostacyclin synthase: PTGIS (100669854).
- Prostaglandin H2 <=> Thromboxane A2 (R02268, EC 5.3.99.5). Catalysed by thromboxane-A synthase: TBXAS1 (100666117).
- Prostaglandin H2 => Prostaglandin F2alpha. Thioredoxin + Prostaglandin H2 <=> Thioredoxin disulfide + Prostaglandin F2alpha (R09506, EC 1.11.1.20). Catalysed by prostamide/prostaglandin F2alpha synthase: PRXL2B (100674527).
- Arachidonate => 15(S)-HPETE. Arachidonate + Oxygen <=> 15(S)-HPETE (R01593, EC 1.13.11.33). Catalysed by arachidonate 15-lipoxygenase: ALOX15 (100660599), 104845446; arachidonate 15-lipoxygenase (second type) / 8-lipoxygenase (S-type): ALOX15B (100671025).
- 15(S)-HPETE => (15S)-15-Hydroxy-5,8,11-cis-13-trans-eicosatetraenoate. 2 Glutathione + 15(S)-HPETE <=> Glutathione disulfide + (15S)-15-Hydroxy-5,8,11-cis-13-trans-eicosatetraenoate + H2O (R07035, EC 1.11.1.12). Catalysed by phospholipid-hydroperoxide glutathione peroxidase: GPX4 (100675152).
- 15(S)-HPETE <=> 15H-11,12-EETA (R07042, EC 1.14.14.1). Catalysed by cytochrome P450 family 2 subfamily C: 100666635, 100675653, 100676133, 100676880; cytochrome P450 family 2 subfamily J: 100658115, 100670142.
- 15H-11,12-EETA => 11,12,15-THETA. 15H-11,12-EETA + H2O <=> 11,12,15-THETA (R07044, EC 1.14.14.1). Catalysed by cytochrome P450 family 2 subfamily J: 100658115, 100670142.
- 15(S)-HPETE <=> 11H-14,15-EETA (R07043, EC 1.14.14.1). Catalysed by cytochrome P450 family 2 subfamily C: 100666635, 100675653, 100676133, 100676880; cytochrome P450 family 2 subfamily J: 100658115, 100670142.
- 11H-14,15-EETA => 11,14,15-THETA. 11H-14,15-EETA + H2O <=> 11,14,15-THETA (R07045, EC 1.14.14.1). Catalysed by cytochrome P450 family 2 subfamily J: 100658115, 100670142.
- Arachidonate => 5(S)-HPETE. Arachidonate + Oxygen <=> 5(S)-HPETE (R01595, EC 1.13.11.34). Catalysed by arachidonate 5-lipoxygenase: ALOX5 (100661336).
- 5(S)-HPETE => Leukotriene A4. 5(S)-HPETE <=> Leukotriene A4 + H2O (R03058, EC 1.13.11.34). Catalysed by arachidonate 5-lipoxygenase: ALOX5.
- Leukotriene A4 => Leukotriene B4. Leukotriene A4 + H2O <=> Leukotriene B4 (R03057, EC 3.3.2.6). Catalysed by leukotriene-A4 hydrolase: LTA4H (100663202).
- Leukotriene B4 => 12-Keto-leukotriene B4. Leukotriene B4 + NAD+ <=> 12-Keto-leukotriene B4 + H+ + NADH (R03863, EC 1.3.1.48). Catalysed by prostaglandin reductase 3: PTGR3; prostaglandin reductase 1: PTGR1; prostaglandin reductase 2: PTGR2.
- Leukotriene B4 => 12-Keto-leukotriene B4. Leukotriene B4 + NADP+ <=> 12-Keto-leukotriene B4 + H+ + NADPH (R03864, EC 1.3.1.48). Catalysed by prostaglandin reductase 3: PTGR3; prostaglandin reductase 1: PTGR1; prostaglandin reductase 2: PTGR2.
- Leukotriene B4 => 20-OH-Leukotriene B4. Leukotriene B4 + [Reduced NADPH---hemoprotein reductase] + Oxygen <=> 20-OH-Leukotriene B4 + [Oxidized NADPH---hemoprotein reductase] + H2O (R03866, EC 1.14.14.94). Catalysed by phylloquinone omega-hydroxylase / docosahexaenoic acid omega-hydroxylase / leukotriene-B4 20-monooxygenase: 100657832, 100659260.
- Leukotriene A4 => Leukotriene C4. Leukotriene A4 + Glutathione <=> Leukotriene C4 (R03059, EC 4.4.1.20). Catalysed by leukotriene-C4 synthase: LTC4S (100675058).
- Leukotriene C4 => Leukotriene D4. Leukotriene C4 + H2O <=> Leukotriene D4 + L-Glutamate (R09875, EC 3.4.19.14). Catalysed by gamma-glutamyltranspeptidase / glutathione hydrolase / leukotriene-C4 hydrolase: GGT5 (100659754), GGT1 (100661760).
- 5(S)-HPETE => 5(S)-HETE. 2 Glutathione + 5(S)-HPETE <=> Glutathione disulfide + 5(S)-HETE + H2O (R07034, EC 1.11.1.12). Catalysed by phospholipid-hydroperoxide glutathione peroxidase: GPX4.
- Arachidonate => 12(S)-HPETE. Arachidonate + Oxygen <=> 12(S)-HPETE (R01596, EC 1.13.11.31). Catalysed by arachidonate 12-lipoxygenase: ALOX12 (100656524).
- 12(S)-HPETE <=> Hepoxilin A3 (R07039, EC 5.4.4.7). Catalysed by hydroperoxy icosatetraenoate dehydratase/isomerase: ALOXE3 (100671875).
- 12(S)-HPETE <=> Hepoxilin B3 (R07040, EC 5.4.4.7). Catalysed by hydroperoxy icosatetraenoate dehydratase/isomerase: ALOXE3.
- 12(S)-HPETE => 12(S)-HETE. 2 Glutathione + 12(S)-HPETE <=> Glutathione disulfide + 12(S)-HETE + H2O (R13043, EC 1.11.1.12). Catalysed by phospholipid-hydroperoxide glutathione peroxidase: GPX4.
- 12(S)-HPETE => 12-OxoETE. 12(S)-HPETE <=> 12-OxoETE + H2O (R13045, EC 4.2.1.152). Catalysed by hydroperoxy icosatetraenoate dehydratase/isomerase: ALOXE3.
- Arachidonate => 12(R)-HPETE. Arachidonate + Oxygen <=> 12(R)-HPETE (R07038, EC 1.13.11.-). Catalysed by arachidonate 12-lipoxygenase (R-type): ALOX12B (100671589).
- 12(R)-HPETE => 12-OxoETE. 12(R)-HPETE <=> 12-OxoETE + H2O (R13044, EC 4.2.1.152). Catalysed by hydroperoxy icosatetraenoate dehydratase/isomerase: ALOXE3.
- Arachidonate => 20-HETE. Arachidonate + [Reduced NADPH---hemoprotein reductase] + Oxygen <=> 20-HETE + [Oxidized NADPH---hemoprotein reductase] + H2O (R07041, EC 1.14.14.80). Catalysed by long-chain fatty acid omega-monooxygenase: 100658393; phylloquinone omega-hydroxylase / docosahexaenoic acid omega-hydroxylase / leukotriene-B4 20-monooxygenase: 100657832, 100659260.
- Arachidonate => 19(S)-HETE. Arachidonate + [Reduced NADPH---hemoprotein reductase] + Oxygen <=> 19(S)-HETE + [Oxidized NADPH---hemoprotein reductase] + H2O (R07046, EC 1.14.14.1, 1.14.14.80). Catalysed by cytochrome P450 family 2 subfamily J: 100658115, 100670142; long-chain fatty acid omega-monooxygenase: 100658393.
- Arachidonate => 14,15-EET. Arachidonate + Oxygen + NADPH + H+ <=> 14,15-EET + NADP+ + H2O (R07048, EC 1.14.14.1). Catalysed by cytochrome P450 family 2 subfamily B: 100667350, 100677786; cytochrome P450 family 2 subfamily C: 100666635, 100675653, 100676133, 100676880; cytochrome P450 family 2 subfamily J: 100658115, 100670142.
- 14,15-EET => 14,15-DHET. 14,15-EET + H2O <=> 14,15-DHET (R07108, EC 3.3.2.10). Catalysed by soluble epoxide hydrolase / lipid-phosphate phosphatase: EPHX2 (100658579).
- Arachidonate => 11,12-EET. Arachidonate + Oxygen + NADPH + H+ <=> 11,12-EET + NADP+ + H2O (R07050, EC 1.14.14.1). Catalysed by cytochrome P450 family 2 subfamily B: 100667350, 100677786; cytochrome P450 family 2 subfamily C: 100666635, 100675653, 100676133, 100676880; cytochrome P450 family 2 subfamily J: 100658115, 100670142.
- 11,12-EET => 11,12-DHET. 11,12-EET + H2O <=> 11,12-DHET (R07109, EC 3.3.2.10). Catalysed by soluble epoxide hydrolase / lipid-phosphate phosphatase: EPHX2.
- Arachidonate => 8,9-EET. Arachidonate + Oxygen + NADPH + H+ <=> 8,9-EET + NADP+ + H2O (R07051, EC 1.14.14.1). Catalysed by cytochrome P450 family 2 subfamily B: 100667350, 100677786; cytochrome P450 family 2 subfamily C: 100666635, 100675653, 100676133, 100676880; cytochrome P450 family 2 subfamily J: 100658115, 100670142.
- 8,9-EET => 8,9-DHET. 8,9-EET + H2O <=> 8,9-DHET (R07110, EC 3.3.2.10). Catalysed by soluble epoxide hydrolase / lipid-phosphate phosphatase: EPHX2.
- Arachidonate => 5,6-EET. Arachidonate + Oxygen + NADPH + H+ <=> 5,6-EET + NADP+ + H2O (R07052, EC 1.14.14.1). Catalysed by cytochrome P450 family 2 subfamily B: 100667350, 100677786; cytochrome P450 family 2 subfamily C: 100666635, 100675653, 100676133, 100676880; cytochrome P450 family 2 subfamily J: 100658115, 100670142.
- 5,6-EET => 5,6-DHET. 5,6-EET + H2O <=> 5,6-DHET (R07111, EC 3.3.2.10). Catalysed by soluble epoxide hydrolase / lipid-phosphate phosphatase: EPHX2.
- Arachidonate => 8(S)-HPETE. Arachidonate + Oxygen <=> 8(S)-HPETE (R07053, EC 1.13.11.-). Catalysed by arachidonate 15-lipoxygenase (second type) / 8-lipoxygenase (S-type): ALOX15B.
- Arachidonate => 16(R)-HETE. Arachidonate + Oxygen + NADPH + H+ <=> 16(R)-HETE + NADP+ + H2O (R07054, EC 1.14.14.1). Catalysed by cytochrome P450 family 2 subfamily C: 100666635, 100675653, 100676133, 100676880.

Compounds on the reference map, across all species:
Phosphatidylcholine; Arachidonate; Prostaglandin H2; Prostaglandin E2; Prostaglandin F2alpha; Prostaglandin D2; Leukotriene A4; Prostaglandin I2; Leukotriene B4; Leukotriene C4; Thromboxane A2; 20-Hydroxyleukotriene E4; 15-OxoETE; (5Z)-11alpha-Hydroxy-9,15-dioxoprostanoate; (5Z,13E)-11alpha-Hydroxy-9,15-dioxoprost-5,13-dienoate; (15S)-15-Hydroxy-5,8,11-cis-13-trans-eicosatetraenoate; (5Z,13E)-9alpha-Hydroxy-11,15-dioxoprosta-5,13-dienoate; 5(S)-HETE; 8(R)-HPETE; (5Z,13E)-6,9alpha-Epoxy-11alpha-hydroxy-15-oxoprosta-5,13-dienoate; 20-OH-Leukotriene B4; 5(S)-HPETE; 12-Keto-leukotriene B4; 20-COOH-Leukotriene B4; Leukotriene D4; Leukotriene E4; Prostaglandin A2; Prostaglandin B2; Prostaglandin C2; Prostaglandin G2; Prostaglandin J2; Delta-12-Prostaglandin J2; 11-epi-Prostaglandin F2alpha; 15-Keto-prostaglandin F2alpha; 6-Keto-prostaglandin F1alpha; 6-Keto-prostaglandin E1; Thromboxane B2; 11-Dehydro-thromboxane B2; 12(S)-HPETE; 15(S)-HPETE; Lipoxin A4; Lipoxin B4; Leukotriene F4; 9,11,15-Trihydroxy-prosta-5,13-dien-1-oic acid; 15-Deoxy-Delta12,14-PGJ2; 5-OxoETE; 20-HETE; 19(S)-HETE; 5,6-EET; 8,9-EET; 11,12-EET; 14,15-EET; 5,6-DHET; 8,9-DHET; 11,12-DHET; 14,15-DHET; 8(S)-HETE; 12(S)-HETE; 16(R)-HETE; 9(S)-HETE; 11(R)-HETE; 15H-11,12-EETA; 11,12,15-THETA; 2,3-Dinor-8-iso prostaglandin F2alpha; 2,3-Dinor-8-iso prostaglandin F1alpha; 12-OxoETE; Hepoxilin A3; Trioxilin A3; Hepoxilin B3; Trioxilin B3; 12(R)-HPETE; 11H-14,15-EETA; 11,14,15-THETA; 5,6-Epoxytetraene; 11(R)-HPETE; 9(S)-HPETE; 12(R)-HETE; 8(S)-HPETE; 8(R)-HETE

The pathway described above: Arachidonic acid metabolism - Loxodonta africana (African savanna elephant)
KEGG pathway lav00590
Class: Metabolism > Lipid metabolism

Related pathways:
- Linoleic acid metabolism
